Prostaglandin biosynthesis in Trypanosoma rangeli

Class: Lipid metabolism. Proteins placed by automatic annotation (unreviewed entries).

Other members. Genes: TraAM80_07791 (A0A422N3R5)
